L-methionine biosynthesis via salvage pathway in Gordonia mangrovi

Class: Amino-acid biosynthesis. Proteins placed by automatic annotation (unreviewed entries).

Sub-pathway: S-methyl-5-thio-alpha-D-ribose 1-phosphate from S-methyl-5'-thioadenosine (phosphorylase route)
Step 1 of 1: S-methyl-5'-thioadenosine phosphorylase (EC 2.4.2.28). Genes: mtnP (GIY30_00215, A0A6L7GK24)
  S-methyl-5'-thioadenosine + phosphate = 5-(methylsulfanyl)-alpha-D-ribose 1-phosphate + adenine [RHEA:11852]
